Organism: Lactuca sativa
Source: MapMan bin assignment (PLAZA 5.0)

Genes assigned to this bin (2):
- Lsat_1_v5_gn_2_30141
- Lsat_1_v5_gn_6_25801

MapMan bin: RNA processing > RNA surveillance > exosome complex > EXO9 core complex > component RRP45
Identifier: 16.4.1.1.5
Parent bin: RNA processing > RNA surveillance > exosome complex > EXO9 core complex
